Tetrahydrofolate interconversion in Micromonospora endolithica

Class: One-carbon metabolism. Proteins placed by automatic annotation (unreviewed entries).

Member: glycine hydroxymethyltransferase (EC 2.1.2.1). Genes: glyA (D7223_26135, A0A3A9YXT6)
  (6R)-5,10-methylene-5,6,7,8-tetrahydrofolate + glycine + H2O = (6S)-5,6,7,8-tetrahydrofolate + L-serine [RHEA:15481]
Member: methylenetetrahydrofolate reductase (NADH) (EC 1.5.1.54); methylenetetrahydrofolate reductase [NAD(P)H] (EC 1.5.1.20). Genes: metF (D7223_03435, A0A3A9ZRH8)
  (6S)-5-methyl-5,6,7,8-tetrahydrofolate + NAD(+) = (6R)-5,10-methylene-5,6,7,8-tetrahydrofolate + NADH + H(+) [RHEA:19821]
Member: methylenetetrahydrofolate dehydrogenase (NADP(+)) (EC 1.5.1.5); methenyltetrahydrofolate cyclohydrolase (EC 3.5.4.9). Genes: folD (D7223_24000, A0A3A9YZ95), folD (D7223_19690, A0A3A9Z7M0)
  (6R)-5,10-methylene-5,6,7,8-tetrahydrofolate + NADP(+) = (6R)-5,10-methenyltetrahydrofolate + NADPH [RHEA:22812]
  (6R)-5,10-methenyltetrahydrofolate + H2O = (6R)-10-formyltetrahydrofolate + H(+) [RHEA:23700]
